Organism: Davidia involucrata
Source: MapMan bin assignment (PLAZA 5.0)

Indole-3-acetic acid-amido synthetase (1):
Dinv18569

Indole-3-acetic acid carboxyl methyltransferase (2):
Dinv28742, Dinv21861

SAM dependent carboxyl methyltransferase (2):
Dinv40797, Dinv22228

Indole-3-acetic acid dioxygenase (14):
Dinv13322, Dinv19109, Dinv26672, Dinv26673, Dinv26674, Dinv26675, Dinv26676, Dinv26677, Dinv28286, Dinv29563, Dinv29564, Dinv29566, Dinv29567, Dinv29570

MapMan bin: Phytohormone action > auxin > conjugation and degradation
Identifier: 11.2.3
Parent bin: Phytohormone action > auxin
Child terms with annotated genes: Phytohormone action > auxin > conjugation and degradation > indole-3-acetic acid-amido synthetase (1); Phytohormone action > auxin > conjugation and degradation > indole-3-acetic acid carboxyl methyltransferase (MES17) (2); Phytohormone action > auxin > conjugation and degradation > SAM dependent carboxyl methyltransferase (IAMT1) (2); Phytohormone action > auxin > conjugation and degradation > indole-3-acetic acid dioxygenase (14)
